A KEGG organism pathway
Organism: Caenorhabditis remanei (nematode) (Eukaryotes > Animals > other Ecdysozoa > Nematodes)
Derived from the reference map by orthology, which does not show that the pathway is active here.

Interactions and regulation (reference wiring, genes placed by orthology)
* Key: -> activation, -| inhibition, => induced expression, =| repressed expression, --- binding, -+- dissociation, ..> indirect effect, -/- lost interaction, ... state change.
* GCK72_024710 [IRS1] -> GCK72_005324 [PIK3CA_B_D]/GCK72_000328 [PIK3R1_2_3]
* GCK72_005324 [PIK3CA_B_D]/GCK72_000328 [PIK3R1_2_3] -> Phosphatidylinositol-3,4,5-trisphosphate
* Phosphatidylinositol-3,4,5-trisphosphate -> GCK72_017570 [AKT]
* GCK72_017570 [AKT] -| GCK72_001917 [FOXO3] (phosphorylation)
* GCK72_017570 [AKT] -> GCK72_001930 [MTOR] (phosphorylation)
* GCK72_017570 [AKT] -> GCK72_009341 [PRKAA] group (GCK72_009341 [PRKAA], GCK72_023219 [PRKAA], GCK72_010280 [PRKAB], GCK72_025764 [PRKAB], GCK72_011110 [PRKAG], GCK72_004844 [PRKAG]) (indirect effect)
* GCK72_009341 [PRKAA] group -| GCK72_001930 [MTOR]
* GCK72_001930 [MTOR] -> GCK72_011149 [RPS6KB] group (GCK72_011149 [RPS6KB], GCK72_025066 [RPS6KB], GCK72_022940 [RPS6KB], GCK72_023125 [RPS6KB], GCK72_010281 [RPS6KB], GCK72_007713 [RPS6KB]) (phosphorylation)
* GCK72_001917 [FOXO3] => GCK72_001840 [SOD2]; GCK72_005802 [katE]/GCK72_005803 [katE]; GCK72_001173 [ATG5]
* GCK72_014122 [KRAS] -> GCK72_005324 [PIK3CA_B_D]/GCK72_000328 [PIK3R1_2_3]
* 3',5'-Cyclic AMP -> GCK72_003564 [PKA]/GCK72_025067 [PKA]
* GCK72_003564 [PKA]/GCK72_025067 [PKA] -| GCK72_001917 [FOXO3] (phosphorylation)
* GCK72_001917 [FOXO3] => GCK72_001840 [SOD2] group (GCK72_001840 [SOD2], GCK72_009440 [SOD1], GCK72_011981 [SOD1], GCK72_021517 [SOD1], GCK72_006392 [SOD1]); GCK72_007954 [HSPA1_6_8] group (GCK72_007954 [HSPA1_6_8], GCK72_009824 [HSPA1_6_8], GCK72_010265 [HSPA1_6_8], GCK72_010266 [HSPA1_6_8], GCK72_010335 [HSPA1_6_8], GCK72_010336 [HSPA1_6_8], GCK72_012046 [HSPA1_6_8], GCK72_012055 [HSPA1_6_8], GCK72_001401 [HSPA1_6_8], GCK72_000511 [HSPA1_6_8])
* GCK72_014969 [SIRT1] -> GCK72_001917 [FOXO3]
* GCK72_017485 [HDAC1_2] group (GCK72_017485 [HDAC1_2], GCK72_005140 [HDAC1_2], GCK72_025252 [HDAC1_2], GCK72_010646 [HDAC1_2], GCK72_001613 [HDAC1_2]) -| GCK72_014969 [SIRT1] (indirect effect)
* GCK72_024710 [IRS1] -> GCK72_005324 [PIK3CA_B_D]
* GCK72_005324 [PIK3CA_B_D] -> Phosphatidylinositol-3,4,5-trisphosphate
* GCK72_011149 [RPS6KB] group -| GCK72_003100 [FOXA2] group (GCK72_003100 [FOXA2], GCK72_011191 [FOXA2], GCK72_021909 [FOXA2], GCK72_022930 [FOXA2], GCK72_021910 [FOXA2])
* GCK72_003100 [FOXA2] group => GCK72_001840 [SOD2]; GCK72_005802 [katE]/GCK72_005803 [katE]; GCK72_018405 [HSP16.1] group (GCK72_018405 [HSP16.1], GCK72_017211 [HSP16.49], GCK72_017208 [HSP16.49], GCK72_017214 [HSP16.49], GCK72_018404 [HSP16.49], GCK72_013432 [HSP12.6], GCK72_010451 [SIP1])
* GCK72_001917 [FOXO3] => GCK72_018405 [HSP16.1] group

Genes
* GCK72_024710: hypothetical protein [K16172]
* GCK72_014122: hypothetical protein [K07827]
* GCK72_005324: hypothetical protein [K00922; EC 2.7.1.153]
* GCK72_000328: hypothetical protein [K02649]
* GCK72_017570: hypothetical protein [K04456; EC 2.7.11.1]
* GCK72_003564: hypothetical protein [K04345; EC 2.7.11.11]
* GCK72_025067: hypothetical protein [K04345; EC 2.7.11.11]
* GCK72_001917: hypothetical protein [K09408]
* GCK72_001840: hypothetical protein [K04564; EC 1.15.1.1]
* GCK72_005802: hypothetical protein [K03781; EC 1.11.1.6]
* GCK72_005803: hypothetical protein [K03781; EC 1.11.1.6]
* GCK72_001173: hypothetical protein [K08339]
* GCK72_009341: hypothetical protein [K07198; EC 2.7.11.31]
* GCK72_023219: hypothetical protein [K07198; EC 2.7.11.31]
* GCK72_010280: hypothetical protein [K07199]
* GCK72_025764: hypothetical protein [K07199]
* GCK72_011110: hypothetical protein [K07200]
* GCK72_004844: hypothetical protein [K07200]
* GCK72_001930: hypothetical protein [K07203; EC 2.7.11.1]
* GCK72_011149: hypothetical protein [K04688; EC 2.7.11.1]
* GCK72_025066: hypothetical protein [K04688; EC 2.7.11.1]
* GCK72_022940: hypothetical protein [K04688; EC 2.7.11.1]
* GCK72_023125: hypothetical protein [K04688; EC 2.7.11.1]
* GCK72_010281: hypothetical protein [K04688; EC 2.7.11.1]
* GCK72_007713: hypothetical protein [K04688; EC 2.7.11.1]
* GCK72_014969: hypothetical protein [K11411; EC 2.3.1.286]
* GCK72_009440: hypothetical protein [K04565; EC 1.15.1.1]
* GCK72_011981: hypothetical protein [K04565; EC 1.15.1.1]
* GCK72_021517: hypothetical protein [K04565; EC 1.15.1.1]
* GCK72_006392: hypothetical protein [K04565; EC 1.15.1.1]
* GCK72_007954: hypothetical protein [K03283]
* GCK72_009824: hypothetical protein [K03283]
* GCK72_010265: hypothetical protein [K03283]
* GCK72_010266: hypothetical protein [K03283]
* GCK72_010335: hypothetical protein [K03283]
* GCK72_010336: hypothetical protein [K03283]
* GCK72_012046: hypothetical protein [K03283]
* GCK72_012055: hypothetical protein [K03283]
* GCK72_001401: hypothetical protein [K03283]
* GCK72_000511: hypothetical protein [K03283]
* GCK72_017485: hypothetical protein [K06067; EC 3.5.1.98]
* GCK72_005140: hypothetical protein [K06067; EC 3.5.1.98]
* GCK72_025252: hypothetical protein [K06067; EC 3.5.1.98]
* GCK72_010646: hypothetical protein [K06067; EC 3.5.1.98]
* GCK72_001613: hypothetical protein [K06067; EC 3.5.1.98]
* GCK72_003100: hypothetical protein [K08035]
* GCK72_011191: hypothetical protein [K08035]
* GCK72_021909: hypothetical protein [K08035]
* GCK72_022930: hypothetical protein [K08035]
* GCK72_021910: hypothetical protein [K08035]
* GCK72_018405: hypothetical protein [K19766]
* GCK72_017211: hypothetical protein [K19767]
* GCK72_017208: hypothetical protein [K19767]
* GCK72_017214: hypothetical protein [K19767]
* GCK72_018404: hypothetical protein [K19767]
* GCK72_013432: hypothetical protein [K19768]
* GCK72_010451: hypothetical protein [K19769]

The pathway described above: Longevity regulating pathway - multiple species - Caenorhabditis remanei (nematode)
KEGG pathway crq04213
Class: Organismal Systems > Aging

Aging is a complex process of accumulation of molecular, cellular, and organ damage, leading to loss of function and increased vulnerability to disease and death. Despite the complexity of aging, recent work has shown that dietary restriction (DR) and genetic down-regulation of nutrient-sensing pathways, namely IIS (insulin/insulin-like growth factor signalling) and TOR (target-of- rapamycin) can substantially increase healthy life span of laboratory model organisms. These nutrient signaling pathways are conserved in various organisms. In worms, flies, and mammals, DR reduces signalling through IIS/TOR pathways, deactivating the PI3K/Akt/TOR intracellular signalling cascade and consequently activating the antiaging FOXO family transcription factor(s). In yeast, the effects of DR on life- span extension are associated with reduced activities of the TOR/Sch9 and Ras/PKA pathways and require the serine-threonine kinase Rim15 and transcription factors Gis1 and Msn2/4. These transcription factors (FOXO, DAF-16, Gis1, and Msn2/4) transactivate genes involved in resistance to oxidative stress, energy metabolism, DNA damage repair, glucose metabolism, autophagy and protection of proteins by chaperones.
